Organism: Duffyella gerundensis AR, genome GCF_020342335.1 (Gammaproteobacteria); 10 of 12 orthologous groups of one pathway present.

- MetL1, Aspartate kinase (COG0527; EC 2.7.2.4): J9874_RS01145 (WP_225701283.1, 451 aa), J9874_RS13715 (WP_187485837.1, 820 aa), J9874_RS16555 (WP_067426748.1, 811 aa)
  L-aspartate + ATP = 4-phospho-L-aspartate + ADP
- Asd, Aspartate-semialdehyde dehydrogenase (COG0136; EC 1.2.1.11): J9874_RS04605 (WP_187485641.1, 336 aa), J9874_RS15700 (WP_187487118.1, 368 aa)
  L-aspartate 4-semialdehyde + phosphate + NADP(+) = 4-phospho-L-aspartate + NADPH + H(+)
- DapA, 4-hydroxy-tetrahydrodipicolinate synthase (COG0329; EC 4.3.3.7): J9874_RS04045 (WP_067432792.1, 292 aa), J9874_RS17865 (WP_225702002.1, 296 aa)
  L-aspartate 4-semialdehyde + pyruvate = (2S,4S)-4-hydroxy-2,3,4,5-tetrahydrodipicolinate + H2O + H(+)
- DapB, 4-hydroxy-tetrahydrodipicolinate reductase (COG0289; EC 1.17.1.8): J9874_RS13635 (WP_225701007.1, 271 aa)
  (1) (S)-2,3,4,5-tetrahydrodipicolinate + NAD(+) + H2O = (2S,4S)-4-hydroxy-2,3,4,5-tetrahydrodipicolinate + NADH + H(+). (2) (S)-2,3,4,5-tetrahydrodipicolinate + NADP(+) + H2O = (2S,4S)-4-hydroxy-2,3,4,5-tetrahydrodipicolinate + NADPH + H(+)
- DapD, Tetrahydrodipicolinate N-succinyltransferase (COG2171; EC 2.3.1.117): J9874_RS13065 (WP_067428092.1, 274 aa)
  (S)-2,3,4,5-tetrahydrodipicolinate + succinyl-CoA + H2O = (S)-2-succinylamino-6-oxoheptanedioate + CoA
- AbgB, N-acetyldiaminopimelate deacetylase (COG1473; EC 3.5.1.47): J9874_RS01540 (WP_225701305.1, 386 aa), J9874_RS07965 (WP_187485957.1, 398 aa), J9874_RS10880 (WP_225700847.1, 386 aa), J9874_RS13255 (WP_225700986.1, 475 aa)
  N-acetyl-(2S,6S)-2,6-diaminopimelate + H2O = (2S,6S)-2,6-diaminopimelate + acetate
- DapF, Diaminopimelate epimerase (COG0253; EC 5.1.1.7): J9874_RS00605 (WP_209501093.1, 274 aa)
  (2S,6S)-2,6-diaminopimelate = meso-2,6-diaminopimelate
- LysA, Diaminopimelate decarboxylase (COG0019; EC 4.1.1.20): J9874_RS02845 (WP_225701383.1, 417 aa)
  meso-2,6-diaminopimelate + H(+) = L-lysine + CO2
- ARO8, 2-aminoadipate aminotransferase (COG1167; EC 2.6.1.39): J9874_RS01010 (WP_225701276.1, 483 aa), J9874_RS02265 (WP_225701347.1, 473 aa), J9874_RS04555 (WP_225701472.1, 477 aa), J9874_RS08085 (WP_225701693.1, 496 aa), J9874_RS16355 (WP_067426825.1, 484 aa), J9874_RS19065 (WP_225701840.1, 439 aa)
  L-2-aminoadipate + 2-oxoglutarate = 2-oxoadipate + L-glutamate
- LysX, LysW-2-aminoadipate ligase (COG0189; EC 6.3.2.43): J9874_RS02610 (WP_067433514.1, 314 aa), J9874_RS10685 (WP_067429102.1, 300 aa)
  [amino-group carrier protein]-C-terminal-L-glutamate + L-2-aminoadipate + ATP = [amino-group carrier protein]-C-terminal-N-(1,4-dicarboxybutan-1-yl)-L-glutamine + ADP + phosphate + H(+)
Not found in this genome: Lys2b (COG3320), Saccharopine reductase (COG1748)

Pathway or system: Lysine biosynthesis.
